One subsystem of Lelliottia_amnigena_S10_bc10_testmultiplegenomes (TheMEMOLab/SalmonMicrobialGenomeAtlas_SMGA), a genome-scale metabolic model of Lelliottia amnigena: 14 reactions and 22 genes.
The model file names no subsystems; reactions are grouped by the subsystem or pathway that their identifiers have in BiGG, VMH, KEGG or MetaCyc, so a group may be only a fragment of its pathway.

1. cellobiose glucohydrolase, EC 3.2.1.21, 3.2.1.74
   H2O + Cellobiose -> 2 D-Glucose  (cytosol)
   Genes: Lelliottia_amnigena_S10_bc10__testmultiplegenomes.RAST.CDS.1015 or (Lelliottia_amnigena_S10_bc10__testmultiplegenomes.RAST.CDS.1790 or Lelliottia_amnigena_S10_bc10__testmultiplegenomes.RAST.CDS.1789)

2. alpha alpha trehalose glucohydrolase, EC 3.2.1.28
   H2O + Trehalose <-> 2 D-Glucose  (cytosol)
   Genes: (Lelliottia_amnigena_S10_bc10__testmultiplegenomes.RAST.CDS.2526 or Lelliottia_amnigena_S10_bc10__testmultiplegenomes.RAST.CDS.2527) or (Lelliottia_amnigena_S10_bc10__testmultiplegenomes.RAST.CDS.2527 or Lelliottia_amnigena_S10_bc10__testmultiplegenomes.RAST.CDS.470 or Lelliottia_amnigena_S10_bc10__testmultiplegenomes.RAST.CDS.2526)

3. alpha alpha Trehalose 6 phosphate phosphoglucohydrolase, EC 3.2.1.122, 3.2.1.93
   H2O + Alpha,alpha'-Trehalose 6-phosphate <-> D-Glucose + D-Glucose 6-phosphate  (cytosol)
   Genes: Lelliottia_amnigena_S10_bc10__testmultiplegenomes.RAST.CDS.3383

4. Sucrose 6 phosphate fructohydrolase, EC 3.2.1.26
   H2O + Sucrose 6-phosphate <-> D-Glucose 6-phosphate + D-Fructose  (cytosol)
   Genes: Lelliottia_amnigena_S10_bc10__testmultiplegenomes.RAST.CDS.31 or Lelliottia_amnigena_S10_bc10__testmultiplegenomes.RAST.CDS.29 or Lelliottia_amnigena_S10_bc10__testmultiplegenomes.RAST.CDS.32 or Lelliottia_amnigena_S10_bc10__testmultiplegenomes.RAST.CDS.30

5. Maltose phosphate 1 beta D glucosyltransferase, EC 2.4.1.8
   Phosphate + Maltose <-> D-Glucose + Beta D Glucose 1 phosphate  (cytosol)
   Genes: Lelliottia_amnigena_S10_bc10__testmultiplegenomes.RAST.CDS.2438 or Lelliottia_amnigena_S10_bc10__testmultiplegenomes.RAST.CDS.2437

6. Maltodextrin glucosidase maltotriose, EC 2.4.1.8, 3.2.1.20
   H2O + Maltotriose <-> D-Glucose + Maltose  (cytosol)
   Genes: Lelliottia_amnigena_S10_bc10__testmultiplegenomes.RAST.CDS.3839

7. Amylomaltase maltotriose, EC 2.4.1.25, 2.4.1.8, 3.2.1.20
   Maltose + Maltotriose <-> D-Glucose + Maltotetraose  (cytosol)
   Genes: Lelliottia_amnigena_S10_bc10__testmultiplegenomes.RAST.CDS.2426

8. Amylomaltase maltotetraose, EC 2.4.1.25, 2.4.1.8, 3.2.1.20
   Maltose + Maltotetraose <-> D-Glucose + Maltopentaose  (cytosol)
   Genes: Lelliottia_amnigena_S10_bc10__testmultiplegenomes.RAST.CDS.2426

9. Amylomaltase maltopentaose, EC 2.4.1.25, 2.4.1.8, 3.2.1.20
   Maltose + Maltopentaose <-> D-Glucose + Maltohexaose  (cytosol)
   Genes: Lelliottia_amnigena_S10_bc10__testmultiplegenomes.RAST.CDS.2426

10. maltose glucohydrolase, EC 3.2.1.20
   H2O + Maltose -> 2 D-Glucose  (cytosol)
   Genes: Lelliottia_amnigena_S10_bc10__testmultiplegenomes.RAST.CDS.3839 or Lelliottia_amnigena_S10_bc10__testmultiplegenomes.RAST.CDS.4368

11. Maltose 6 phosphate 6 phosphoglucohydrolase, EC 3.2.1.122
   H2O + Maltose 6'-phosphate -> D-Glucose + D-Glucose 6-phosphate  (cytosol)
   Genes: Lelliottia_amnigena_S10_bc10__testmultiplegenomes.RAST.CDS.2867 or Lelliottia_amnigena_S10_bc10__testmultiplegenomes.RAST.CDS.1383

12. ATP alpha D glucose 1 phosphate adenylyltransferase, EC 2.7.7.27
   ATP + D-Glucose 1-phosphate -> Diphosphate + ADPglucose  (cytosol)
   Genes: Lelliottia_amnigena_S10_bc10__testmultiplegenomes.RAST.CDS.2441 or Lelliottia_amnigena_S10_bc10__testmultiplegenomes.RAST.CDS.2442

13. beta D Glucose 1 phosphate 1 6 phosphomutase, EC 5.4.2.6
   Beta D glucose 6 phosphate -> Beta D Glucose 1 phosphate  (cytosol)
   Genes: Lelliottia_amnigena_S10_bc10__testmultiplegenomes.RAST.CDS.234

14. Trehalose 6 phosphate phosphohydrolase, EC 3.1.3.12
   H2O + Alpha,alpha'-Trehalose 6-phosphate -> Phosphate + Trehalose  (cytosol)
   Genes: Lelliottia_amnigena_S10_bc10__testmultiplegenomes.RAST.CDS.634

Subsystem: Starch and sucrose metabolism